Organism: Terrapene triunguis. Proteins placed by automatic annotation (unreviewed entries).

Member: galactosylceramidase (EC 3.2.1.46); glucosylceramidase (EC 3.2.1.45). Genes: LOC112120780 (A0A674JTQ3)
  cholesteryl 3-beta-D-glucoside + H2O = cholesterol + D-glucose [RHEA:11956]
  a beta-D-galactosyl-(1<->1')-N-acylsphing-4-enine + H2O = D-galactose + an N-acylsphing-4-enine [RHEA:14297]
  a beta-D-glucosyl-(1<->1')-N-acylsphing-4-enine + cholesterol = cholesteryl 3-beta-D-glucoside + an N-acylsphing-4-enine [RHEA:58264]
  a beta-D-glucosyl-(1<->1')-N-acylsphing-4-enine + H2O = an N-acylsphing-4-enine + D-glucose [RHEA:13269]
  a beta-D-galactosyl-(1<->1')-N-acylsphing-4-enine + cholesterol = cholesteryl 3-beta-D-galactoside + an N-acylsphing-4-enine [RHEA:70235]
  beta-D-glucosyl-N-(9Z-octadecenoyl)-sphing-4E-enine + cholesterol = N-(9Z-octadecenoyl)-sphing-4-enine + cholesteryl 3-beta-D-glucoside [RHEA:58324]
  1-(beta-D-galactosyl)-N-dodecanoylsphing-4-enine + cholesterol = cholesteryl 3-beta-D-galactoside + N-dodecanoylsphing-4-enine [RHEA:70255]
  beta-D-glucosyl-N-dodecanoylsphing-4-enine + cholesterol = N-dodecanoylsphing-4-enine + cholesteryl 3-beta-D-glucoside [RHEA:70307]
  beta-D-glucosyl-N-octanoylsphing-4E-enine + cholesterol = N-octanoylsphing-4-enine + cholesteryl 3-beta-D-glucoside [RHEA:70303]
  beta-D-glucosyl-(1<->1')-N-(15Z-tetracosenoyl)-sphing-4-enine + cholesterol = N-(15Z-tetracosenoyl)-sphing-4-enine + cholesteryl 3-beta-D-glucoside [RHEA:70315]
  a beta-D-xylosyl-(1<->1')-N-acylsphing-4-enine + cholesterol = cholesteryl 3-beta-D-xyloside + an N-acylsphing-4-enine [RHEA:70239]
  beta-D-glucosyl-(1<->1)-N-octadecanoylsphing-4-enine + cholesterol = cholesteryl 3-beta-D-glucoside + N-octadecanoylsphing-4-enine [RHEA:70311]
  beta-D-xylosyl-(1<->1')-N-(9Z-octadecenoyl)-sphing-4-enine + cholesterol = cholesteryl 3-beta-D-xyloside + N-(9Z-octadecenoyl)-sphing-4-enine [RHEA:70251]
Member: glucosylceramidase (EC 3.2.1.45); galactosylceramidase (EC 3.2.1.46). Genes: LOC112120780 (A0A674JQZ0)
  a beta-D-glucosyl-(1<->1')-N-acylsphing-4-enine + H2O = an N-acylsphing-4-enine + D-glucose [RHEA:13269]
  a beta-D-galactosyl-(1<->1')-N-acylsphing-4-enine + H2O = D-galactose + an N-acylsphing-4-enine [RHEA:14297]
  beta-D-glucosyl-N-(9Z-octadecenoyl)-sphing-4E-enine + cholesterol = N-(9Z-octadecenoyl)-sphing-4-enine + cholesteryl 3-beta-D-glucoside [RHEA:58324]
  cholesteryl 3-beta-D-glucoside + H2O = cholesterol + D-glucose [RHEA:11956]
  a beta-D-galactosyl-(1<->1')-N-acylsphing-4-enine + cholesterol = cholesteryl 3-beta-D-galactoside + an N-acylsphing-4-enine [RHEA:70235]
  1-(beta-D-galactosyl)-N-dodecanoylsphing-4-enine + cholesterol = cholesteryl 3-beta-D-galactoside + N-dodecanoylsphing-4-enine [RHEA:70255]
  a beta-D-glucosyl-(1<->1')-N-acylsphing-4-enine + cholesterol = cholesteryl 3-beta-D-glucoside + an N-acylsphing-4-enine [RHEA:58264]
  beta-D-xylosyl-(1<->1')-N-(9Z-octadecenoyl)-sphing-4-enine + cholesterol = cholesteryl 3-beta-D-xyloside + N-(9Z-octadecenoyl)-sphing-4-enine [RHEA:70251]
  beta-D-glucosyl-N-octanoylsphing-4E-enine + cholesterol = N-octanoylsphing-4-enine + cholesteryl 3-beta-D-glucoside [RHEA:70303]
  beta-D-glucosyl-(1<->1')-N-(15Z-tetracosenoyl)-sphing-4-enine + cholesterol = N-(15Z-tetracosenoyl)-sphing-4-enine + cholesteryl 3-beta-D-glucoside [RHEA:70315]
  beta-D-glucosyl-(1<->1)-N-octadecanoylsphing-4-enine + cholesterol = cholesteryl 3-beta-D-glucoside + N-octadecanoylsphing-4-enine [RHEA:70311]
  beta-D-glucosyl-N-dodecanoylsphing-4-enine + cholesterol = N-dodecanoylsphing-4-enine + cholesteryl 3-beta-D-glucoside [RHEA:70307]
  a beta-D-xylosyl-(1<->1')-N-acylsphing-4-enine + cholesterol = cholesteryl 3-beta-D-xyloside + an N-acylsphing-4-enine [RHEA:70239]
Member: adrenodoxin-NADP(+) reductase (EC 1.18.1.6). Genes: FDXR (A0A674JGP4)
  2 reduced [adrenodoxin] + NADP(+) + H(+) = 2 oxidized [adrenodoxin] + NADPH [RHEA:42312]
Member: galactosylceramidase (EC 3.2.1.46); glucosylceramidase (EC 3.2.1.45). Genes: LOC112120780 (A0A674JS05)
  beta-D-glucosyl-N-(9Z-octadecenoyl)-sphing-4E-enine + cholesterol = N-(9Z-octadecenoyl)-sphing-4-enine + cholesteryl 3-beta-D-glucoside [RHEA:58324]
  1-(beta-D-galactosyl)-N-dodecanoylsphing-4-enine + cholesterol = cholesteryl 3-beta-D-galactoside + N-dodecanoylsphing-4-enine [RHEA:70255]
  a beta-D-glucosyl-(1<->1')-N-acylsphing-4-enine + cholesterol = cholesteryl 3-beta-D-glucoside + an N-acylsphing-4-enine [RHEA:58264]
  a beta-D-galactosyl-(1<->1')-N-acylsphing-4-enine + H2O = D-galactose + an N-acylsphing-4-enine [RHEA:14297]
  a beta-D-galactosyl-(1<->1')-N-acylsphing-4-enine + cholesterol = cholesteryl 3-beta-D-galactoside + an N-acylsphing-4-enine [RHEA:70235]
  cholesteryl 3-beta-D-glucoside + H2O = cholesterol + D-glucose [RHEA:11956]
  a beta-D-glucosyl-(1<->1')-N-acylsphing-4-enine + H2O = an N-acylsphing-4-enine + D-glucose [RHEA:13269]
  beta-D-glucosyl-N-dodecanoylsphing-4-enine + cholesterol = N-dodecanoylsphing-4-enine + cholesteryl 3-beta-D-glucoside [RHEA:70307]
  beta-D-glucosyl-(1<->1)-N-octadecanoylsphing-4-enine + cholesterol = cholesteryl 3-beta-D-glucoside + N-octadecanoylsphing-4-enine [RHEA:70311]
  beta-D-xylosyl-(1<->1')-N-(9Z-octadecenoyl)-sphing-4-enine + cholesterol = cholesteryl 3-beta-D-xyloside + N-(9Z-octadecenoyl)-sphing-4-enine [RHEA:70251]
  beta-D-glucosyl-N-octanoylsphing-4E-enine + cholesterol = N-octanoylsphing-4-enine + cholesteryl 3-beta-D-glucoside [RHEA:70303]
  beta-D-glucosyl-(1<->1')-N-(15Z-tetracosenoyl)-sphing-4-enine + cholesterol = N-(15Z-tetracosenoyl)-sphing-4-enine + cholesteryl 3-beta-D-glucoside [RHEA:70315]
  a beta-D-xylosyl-(1<->1')-N-acylsphing-4-enine + cholesterol = cholesteryl 3-beta-D-xyloside + an N-acylsphing-4-enine [RHEA:70239]
Member: galactosylceramidase (EC 3.2.1.46); glucosylceramidase (EC 3.2.1.45). Genes: LOC112120780 (A0A674JQU5)
  a beta-D-galactosyl-(1<->1')-N-acylsphing-4-enine + cholesterol = cholesteryl 3-beta-D-galactoside + an N-acylsphing-4-enine [RHEA:70235]
  cholesteryl 3-beta-D-glucoside + H2O = cholesterol + D-glucose [RHEA:11956]
  a beta-D-galactosyl-(1<->1')-N-acylsphing-4-enine + H2O = D-galactose + an N-acylsphing-4-enine [RHEA:14297]
  a beta-D-glucosyl-(1<->1')-N-acylsphing-4-enine + H2O = an N-acylsphing-4-enine + D-glucose [RHEA:13269]
  a beta-D-glucosyl-(1<->1')-N-acylsphing-4-enine + cholesterol = cholesteryl 3-beta-D-glucoside + an N-acylsphing-4-enine [RHEA:58264]
  1-(beta-D-galactosyl)-N-dodecanoylsphing-4-enine + cholesterol = cholesteryl 3-beta-D-galactoside + N-dodecanoylsphing-4-enine [RHEA:70255]
  beta-D-glucosyl-N-(9Z-octadecenoyl)-sphing-4E-enine + cholesterol = N-(9Z-octadecenoyl)-sphing-4-enine + cholesteryl 3-beta-D-glucoside [RHEA:58324]
  a beta-D-xylosyl-(1<->1')-N-acylsphing-4-enine + cholesterol = cholesteryl 3-beta-D-xyloside + an N-acylsphing-4-enine [RHEA:70239]
  beta-D-glucosyl-N-dodecanoylsphing-4-enine + cholesterol = N-dodecanoylsphing-4-enine + cholesteryl 3-beta-D-glucoside [RHEA:70307]
  beta-D-glucosyl-(1<->1)-N-octadecanoylsphing-4-enine + cholesterol = cholesteryl 3-beta-D-glucoside + N-octadecanoylsphing-4-enine [RHEA:70311]
  beta-D-glucosyl-N-octanoylsphing-4E-enine + cholesterol = N-octanoylsphing-4-enine + cholesteryl 3-beta-D-glucoside [RHEA:70303]
  beta-D-glucosyl-(1<->1')-N-(15Z-tetracosenoyl)-sphing-4-enine + cholesterol = N-(15Z-tetracosenoyl)-sphing-4-enine + cholesteryl 3-beta-D-glucoside [RHEA:70315]
  beta-D-xylosyl-(1<->1')-N-(9Z-octadecenoyl)-sphing-4-enine + cholesterol = cholesteryl 3-beta-D-xyloside + N-(9Z-octadecenoyl)-sphing-4-enine [RHEA:70251]
Member: galactosylceramidase (EC 3.2.1.46); glucosylceramidase (EC 3.2.1.45). Genes: LOC112120779 (A0A674JSA2)
  1-(beta-D-galactosyl)-N-dodecanoylsphing-4-enine + cholesterol = cholesteryl 3-beta-D-galactoside + N-dodecanoylsphing-4-enine [RHEA:70255]
  cholesteryl 3-beta-D-glucoside + H2O = cholesterol + D-glucose [RHEA:11956]
  a beta-D-glucosyl-(1<->1')-N-acylsphing-4-enine + cholesterol = cholesteryl 3-beta-D-glucoside + an N-acylsphing-4-enine [RHEA:58264]
  beta-D-glucosyl-N-(9Z-octadecenoyl)-sphing-4E-enine + cholesterol = N-(9Z-octadecenoyl)-sphing-4-enine + cholesteryl 3-beta-D-glucoside [RHEA:58324]
  a beta-D-galactosyl-(1<->1')-N-acylsphing-4-enine + H2O = D-galactose + an N-acylsphing-4-enine [RHEA:14297]
  a beta-D-glucosyl-(1<->1')-N-acylsphing-4-enine + H2O = an N-acylsphing-4-enine + D-glucose [RHEA:13269]
  a beta-D-galactosyl-(1<->1')-N-acylsphing-4-enine + cholesterol = cholesteryl 3-beta-D-galactoside + an N-acylsphing-4-enine [RHEA:70235]
  beta-D-glucosyl-N-octanoylsphing-4E-enine + cholesterol = N-octanoylsphing-4-enine + cholesteryl 3-beta-D-glucoside [RHEA:70303]
  beta-D-glucosyl-(1<->1')-N-(15Z-tetracosenoyl)-sphing-4-enine + cholesterol = N-(15Z-tetracosenoyl)-sphing-4-enine + cholesteryl 3-beta-D-glucoside [RHEA:70315]
  beta-D-xylosyl-(1<->1')-N-(9Z-octadecenoyl)-sphing-4-enine + cholesterol = cholesteryl 3-beta-D-xyloside + N-(9Z-octadecenoyl)-sphing-4-enine [RHEA:70251]
  a beta-D-xylosyl-(1<->1')-N-acylsphing-4-enine + cholesterol = cholesteryl 3-beta-D-xyloside + an N-acylsphing-4-enine [RHEA:70239]
  beta-D-glucosyl-N-dodecanoylsphing-4-enine + cholesterol = N-dodecanoylsphing-4-enine + cholesteryl 3-beta-D-glucoside [RHEA:70307]
  beta-D-glucosyl-(1<->1)-N-octadecanoylsphing-4-enine + cholesterol = cholesteryl 3-beta-D-glucoside + N-octadecanoylsphing-4-enine [RHEA:70311]
Member: glucosylceramidase (EC 3.2.1.45); galactosylceramidase (EC 3.2.1.46). Genes: LOC112120779 (A0A674JR02)
  1-(beta-D-galactosyl)-N-dodecanoylsphing-4-enine + cholesterol = cholesteryl 3-beta-D-galactoside + N-dodecanoylsphing-4-enine [RHEA:70255]
  a beta-D-galactosyl-(1<->1')-N-acylsphing-4-enine + cholesterol = cholesteryl 3-beta-D-galactoside + an N-acylsphing-4-enine [RHEA:70235]
  beta-D-glucosyl-N-(9Z-octadecenoyl)-sphing-4E-enine + cholesterol = N-(9Z-octadecenoyl)-sphing-4-enine + cholesteryl 3-beta-D-glucoside [RHEA:58324]
  a beta-D-glucosyl-(1<->1')-N-acylsphing-4-enine + H2O = an N-acylsphing-4-enine + D-glucose [RHEA:13269]
  cholesteryl 3-beta-D-glucoside + H2O = cholesterol + D-glucose [RHEA:11956]
  a beta-D-glucosyl-(1<->1')-N-acylsphing-4-enine + cholesterol = cholesteryl 3-beta-D-glucoside + an N-acylsphing-4-enine [RHEA:58264]
  a beta-D-galactosyl-(1<->1')-N-acylsphing-4-enine + H2O = D-galactose + an N-acylsphing-4-enine [RHEA:14297]
  beta-D-glucosyl-(1<->1)-N-octadecanoylsphing-4-enine + cholesterol = cholesteryl 3-beta-D-glucoside + N-octadecanoylsphing-4-enine [RHEA:70311]
  beta-D-xylosyl-(1<->1')-N-(9Z-octadecenoyl)-sphing-4-enine + cholesterol = cholesteryl 3-beta-D-xyloside + N-(9Z-octadecenoyl)-sphing-4-enine [RHEA:70251]
  a beta-D-xylosyl-(1<->1')-N-acylsphing-4-enine + cholesterol = cholesteryl 3-beta-D-xyloside + an N-acylsphing-4-enine [RHEA:70239]
  beta-D-glucosyl-N-octanoylsphing-4E-enine + cholesterol = N-octanoylsphing-4-enine + cholesteryl 3-beta-D-glucoside [RHEA:70303]
  beta-D-glucosyl-(1<->1')-N-(15Z-tetracosenoyl)-sphing-4-enine + cholesterol = N-(15Z-tetracosenoyl)-sphing-4-enine + cholesteryl 3-beta-D-glucoside [RHEA:70315]
  beta-D-glucosyl-N-dodecanoylsphing-4-enine + cholesterol = N-dodecanoylsphing-4-enine + cholesteryl 3-beta-D-glucoside [RHEA:70307]
Other members. Genes: ENSTMTG00000001496.1 (A0A674HXZ9), STAR (A0A674HYC1)

Pathway: cholesterol metabolism (steroid metabolism) in Terrapene triunguis.
